Iron-sulfur cluster biosynthesis in Chitinophaga terrae (ex Kim and Jung 2007)

Class: Cofactor biosynthesis. Proteins placed by automatic annotation (unreviewed entries).

Member: cysteine desulfurase (EC 2.8.1.7). Genes: iscS (SAMN05660909_02756, A0A1H4CS41)
  (sulfur carrier)-H + L-cysteine = (sulfur carrier)-SH + L-alanine [RHEA:43892]
